LPS core biosynthesis in Umboniibacter marinipuniceus

Class: Bacterial outer membrane biogenesis. Proteins placed by automatic annotation (unreviewed entries).

Member: lipid IVA 3-deoxy-D-manno-octulosonic acid transferase (EC 2.4.99.12). Genes: DFR27_0272 (A0A3M0AAY2)
  lipid IVA (E. coli) + CMP-3-deoxy-beta-D-manno-octulosonate = alpha-Kdo-(2->6)-lipid IVA (E. coli) + CMP + H(+) [RHEA:28066]
